Organism: Pseudotabrizicola algicola. Proteins placed by automatic annotation (unreviewed entries).

Member: 3-hydroxyacyl-CoA dehydrogenase (EC 1.1.1.35). Genes: G3572_15340 (A0A6B3RR03)
  a (3S)-3-hydroxyacyl-CoA + NAD(+) = a 3-oxoacyl-CoA + NADH + H(+) [RHEA:22432]

Pathway: fatty acid beta-oxidation (lipid metabolism) in Pseudotabrizicola algicola.
